Pentose phosphate pathway in Cryobacterium psychrotolerans

Class: Carbohydrate degradation. Proteins placed by automatic annotation (unreviewed entries).

Sub-pathway: D-glyceraldehyde 3-phosphate and beta-D-fructose 6-phosphate from D-ribose 5-phosphate and D-xylulose 5-phosphate (non-oxidative stage)
Step 2 of 3: transaldolase (EC 2.2.1.2). Genes: tal (SAMN05216282_103180, A0A1G8ZR80)
  D-sedoheptulose 7-phosphate + D-glyceraldehyde 3-phosphate = D-erythrose 4-phosphate + beta-D-fructose 6-phosphate [RHEA:17053]

Sub-pathway: D-ribulose 5-phosphate from D-glucose 6-phosphate (oxidative stage)
Step 1 of 3: glucose-6-phosphate dehydrogenase (NADP(+)) (EC 1.1.1.49); glucose-6-phosphate dehydrogenase [NAD(P)(+)] (EC 1.1.1.363). Genes: zwf (SAMN05216282_103182, A0A1G8ZSN9), zwf (SAMN05216282_11542, A0A1G9FAN9)
  D-glucose 6-phosphate + NADP(+) = 6-phospho-D-glucono-1,5-lactone + NADPH + H(+) [RHEA:15841]
Step 2 of 3: 6-phosphogluconolactonase (EC 3.1.1.31). Genes: pgl (SAMN05216282_103184, A0A1G8ZSV0)
  6-phospho-D-glucono-1,5-lactone + H2O = 6-phospho-D-gluconate + H(+) [RHEA:12556]
Step 3 of 3: phosphogluconate dehydrogenase (NADP(+)-dependent, decarboxylating) (EC 1.1.1.44). Genes: SAMN05216282_101222 (A0A1G8XHM9)
  6-phospho-D-gluconate + NADP(+) = D-ribulose 5-phosphate + CO2 + NADPH [RHEA:10116]
